# Solute transport > carrier-mediated transport > MOP superfamily > MATE family

Organism: Quercus lobata
Source: MapMan bin assignment (PLAZA 5.0)

Solute transport > carrier-mediated transport > MOP superfamily > MATE family > metabolite transporter (DTX) (77):
- QL06p012189
- QL08p033169
- LOC115974945 (protein DETOXIFICATION 27-like)
- LOC115975749 (protein DETOXIFICATION 7-like)
- QL02p086737
- QL08p064621
- LOC115975428 (MATE efflux family protein)
- QL12p015442
- QL03p058273
- QL07p016033
- LOC115987596 (protein DETOXIFICATION 41-like)
- QL06p010128
- QL01p002968
- QL07p016219
- QL08p022286
- QL07p032455
- LOC115973578 (protein DETOXIFICATION 27-like)
- QL05p073654
- QL07p016064
- QL10p061985
- LOC115973651 (protein DETOXIFICATION 27-like)
- QL04p045547
- QL10p053976
- QL01p002890
- LOC115993098 (protein DETOXIFICATION 40-like)
- LOC115974268 (MATE efflux family protein)
- QL01p002949
- QL09p015966
- DTX35 (detoxifying efflux carrier 35)
- QL05p073412
- QL01p002932
- QL06p047780
- QL10p027283
- QL07p016202
- QL03p058281
- LOC115975624 (protein DETOXIFICATION 51-like)
- LOC115963017 (protein DETOXIFICATION 27-like)
- LOC115982476 (protein DETOXIFICATION 29-like)
- QL03p058296
- QL06p047772
- LOC115974607 (protein DETOXIFICATION 12-like)
- LOC115974168 (protein DETOXIFICATION 27-like)
- LOC115978023 (protein DETOXIFICATION 27-like)
- QL03p058257
- LOC115974483 (protein DETOXIFICATION 16-like)
- LOC115977386 (protein DETOXIFICATION 16-like)
- LOC115971805 (MATE efflux family protein)
- LOC115982474 (protein DETOXIFICATION 29-like)
- QL02p096941
- QL08p022270
- QL07p016051
- QL02p049914
- QL10p027278
- LOC115962700 (protein DETOXIFICATION 16-like)
- QL01p002979
- LOC115954154 (protein DETOXIFICATION 22-like)
- QL02p002019
- LOC115974658 (protein DETOXIFICATION 12-like)
- QL02p002150
- QL10p027259
- QL01p002875
- QL09p002233
- QL01p002988
- QL12p015452
- QL08p033174
- LOC115987075 (protein DETOXIFICATION 41-like)
- QL93p1961_0047
- QL04p054057
- LOC115995227 (protein DETOXIFICATION 14-like)
- QL05p073623
- LOC115991589 (protein DETOXIFICATION 40-like)
- LOC115957315 (protein DETOXIFICATION 19-like)
- QL01p004738
- ZF14 (MATE efflux family protein)
- QL07p016268
- QL06p047712
- LOC115995374 (protein DETOXIFICATION 27-like)

Solute transport > carrier-mediated transport > MOP superfamily > MATE family > metabolite transporter (EDS5) (3):
- LOC115968756 (protein DETOXIFICATION 46, chloroplastic-like)
- LOC115968754 (protein DETOXIFICATION 46, chloroplastic-like)
- LOC115968753 (protein DETOXIFICATION 46, chloroplastic-like)

Solute transport > carrier-mediated transport > MOP superfamily > MATE family > metal-citrate complex transporter (FRD) (10):
LOC115953042 LOC115966271 LOC115967590 LOC115984475 QL01p004738 QL02p059881 QL04p006546 QL07p033976 QL08p060183 QL08p060543

Identifier: 24.2.4.1
Parent bin: Solute transport > carrier-mediated transport > MOP superfamily
Child terms with annotated genes: Solute transport > carrier-mediated transport > MOP superfamily > MATE family > metabolite transporter (DTX) (77); Solute transport > carrier-mediated transport > MOP superfamily > MATE family > metabolite transporter (EDS5) (3); Solute transport > carrier-mediated transport > MOP superfamily > MATE family > metal-citrate complex transporter (FRD) (10)
